A KEGG organism pathway
Organism: Bibersteinia trehalosi USDA-ARS-USMARC-189 (Prokaryotes > Bacteria > other Gammaproteobacteria > Bibersteinia)
The steps and any description are KEGG's general ones. This genome's genes are matched to them by orthology.

Reaction sequence 1
1) Pyruvate + Thiamin diphosphate => 2-(alpha-Hydroxyethyl)thiamine diphosphate. Pyruvate + Thiamin diphosphate <=> 2-(alpha-Hydroxyethyl)thiamine diphosphate + CO2 (R00014, EC 1.2.4.1). Catalysed by pyruvate dehydrogenase E1 component: F543_12090.
2) 2-(alpha-Hydroxyethyl)thiamine diphosphate + Enzyme N6-(lipoyl)lysine <=> [Dihydrolipoyllysine-residue acetyltransferase] S-acetyldihydrolipoyllysine + Thiamin diphosphate (R03270, EC 1.2.4.1). Catalysed by pyruvate dehydrogenase E1 component: F543_12090.
3) [Dihydrolipoyllysine-residue acetyltransferase] S-acetyldihydrolipoyllysine <=> Acetyl-CoA + Enzyme N6-(dihydrolipoyl)lysine. Acetyl-CoA + Enzyme N6-(dihydrolipoyl)lysine <=> CoA + [Dihydrolipoyllysine-residue acetyltransferase] S-acetyldihydrolipoyllysine (R02569, EC 2.3.1.12). Catalysed by pyruvate dehydrogenase E2 component (dihydrolipoyllysine-residue acetyltransferase): F543_12100.
- Alternative to steps 1-3: Pyruvate => Acetyl-CoA. Pyruvate + CoA + NAD+ <=> Acetyl-CoA + CO2 + NADH + H+ (R00209, EC 1.2.1.104). Catalysed by pyruvate dehydrogenase E1 component: F543_12090; dihydrolipoyl dehydrogenase: F543_12120, F543_12130; pyruvate dehydrogenase E2 component (dihydrolipoyllysine-residue acetyltransferase): F543_12100.
4) Enzyme N6-(dihydrolipoyl)lysine <=> Enzyme N6-(lipoyl)lysine. Enzyme N6-(dihydrolipoyl)lysine + NAD+ <=> Enzyme N6-(lipoyl)lysine + NADH + H+ (R07618, EC 1.8.1.4). Catalysed by dihydrolipoyl dehydrogenase: F543_12120, F543_12130.

Reaction sequence 2
1) Acetyl-CoA <=> Acetyl phosphate. Acetyl-CoA + Orthophosphate <=> CoA + Acetyl phosphate (R00230, EC 2.3.1.8). Catalysed by phosphate acetyltransferase: F543_12310.
2) Acetyl phosphate <=> Acetate. ATP + Acetate <=> ADP + Acetyl phosphate (R00315, EC 2.7.2.1). Catalysed by acetate kinase: F543_12300.

Reaction sequence 3
1) Phosphoenolpyruvate + CO2 => Oxaloacetate. Orthophosphate + Oxaloacetate <=> H2O + Phosphoenolpyruvate + CO2 (R00345, EC 4.1.1.31). Catalysed by phosphoenolpyruvate carboxylase: F543_10020.
2) Oxaloacetate <=> (S)-Malate. (S)-Malate + NAD+ <=> Oxaloacetate + NADH + H+ (R00342, EC 1.1.1.37). Catalysed by malate dehydrogenase: F543_17010.

Further reactions
- (S)-Malate <=> Pyruvate + CO2. (S)-Malate + NADP+ <=> Pyruvate + CO2 + NADPH + H+ (R00216, EC 1.1.1.40). Catalysed by malate dehydrogenase (oxaloacetate-decarboxylating)(NADP+): F543_11430.
- Phosphoenolpyruvate => Pyruvate. ATP + Pyruvate <=> ADP + Phosphoenolpyruvate (R00200, EC 2.7.1.40). Catalysed by pyruvate kinase: F543_8040.
- Acetyl phosphate => Acetate. Acetyl phosphate + H2O <=> Acetate + Orthophosphate (R00317, EC 3.6.1.7). Catalysed by acylphosphatase: F543_17170.
- Acetyl-CoA + Formate <=> Pyruvate. Acetyl-CoA + Formate <=> CoA + Pyruvate (R00212, EC 2.3.1.54). Catalysed by formate C-acetyltransferase: F543_17710.
- Acetyl-CoA => Acetoacetyl-CoA. 2 Acetyl-CoA <=> CoA + Acetoacetyl-CoA (R00238, EC 2.3.1.9). Catalysed by acetyl-CoA C-acetyltransferase: F543_14990.
- Acetyl-CoA => Malonyl-CoA. ATP + Acetyl-CoA + HCO3- <=> ADP + Orthophosphate + Malonyl-CoA (R00742, EC 6.4.1.2). Catalysed by acetyl-CoA carboxylase, biotin carboxylase subunit: F543_19260; acetyl-CoA carboxylase carboxyl transferase subunit alpha: F543_1380; acetyl-CoA carboxylase carboxyl transferase subunit beta: F543_13560; acetyl-CoA carboxylase biotin carboxyl carrier protein: F543_19270.
- Acetyl-CoA => alpha-Isopropylmalate. alpha-Isopropylmalate + CoA <=> Acetyl-CoA + 3-Methyl-2-oxobutanoic acid + H2O (R01213, EC 2.3.3.13). Catalysed by 2-isopropylmalate synthase: F543_7100.
- Pyruvate <=> (R)-Lactate. (R)-Lactate + Quinone <=> Pyruvate + Hydroquinone (R11591, EC 1.1.5.12). Catalysed by D-lactate dehydrogenase (quinone): F543_12320.
- (R)-Lactate <=> Pyruvate. (R)-Lactate + NAD+ <=> Pyruvate + NADH + H+ (R00704, EC 1.1.1.28). Catalysed by D-lactate dehydrogenase (quinone): F543_12320.
- Oxaloacetate <=> Phosphoenolpyruvate. ATP + Oxaloacetate <=> ADP + Phosphoenolpyruvate + CO2 (R00341, EC 4.1.1.49). Catalysed by phosphoenolpyruvate carboxykinase (ATP): F543_12070.
- Phosphoenolpyruvate => Pyruvate. Nucleoside triphosphate + Pyruvate <=> NDP + Phosphoenolpyruvate (R02320, EC 2.7.1.40). Catalysed by pyruvate kinase: F543_8040.
- Oxaloacetate => Pyruvate. Oxaloacetate + 2 Sodium cation <=> Pyruvate + CO2 + 2 Sodium cation (R12212, EC 7.2.4.2). Catalysed by oxaloacetate decarboxylase (Na+ extruding) subunit alpha: F543_7390; oxaloacetate decarboxylase (Na+ extruding) subunit gamma: F543_7380; carboxybiotin decarboxylase: F543_7400.
- (S)-Malate <=> Fumarate. (S)-Malate <=> Fumarate + H2O (R01082, EC 4.2.1.2). Catalysed by fumarate hydratase, class II: F543_1010.
- Fumarate => Succinate. Quinone + Succinate <=> Hydroquinone + Fumarate (R02164, EC 1.3.5.1). Catalysed by succinate dehydrogenase flavoprotein subunit: F543_20390; succinate dehydrogenase iron-sulfur subunit: F543_20400; succinate dehydrogenase subunit C: F543_20410; succinate dehydrogenase subunit D: F543_20420.
- (S)-Lactate => Pyruvate. (S)-Lactate + 2 Ferricytochrome c <=> Pyruvate + 2 Ferrocytochrome c + 2 H+ (R00196, EC 1.1.2.3). Catalysed by L-lactate dehydrogenase (cytochrome): F543_23310.
- Ethanol <=> Acetaldehyde. Ethanol + NADP+ <=> Acetaldehyde + NADPH + H+ (R00746, EC 1.1.1.2). Catalysed by alcohol dehydrogenase (NADP+): F543_21430.
- Acetaldehyde <=> Acetyl-CoA. Acetaldehyde + CoA + NAD+ <=> Acetyl-CoA + NADH + H+ (R00228, EC 1.2.1.10). Catalysed by acetaldehyde dehydrogenase / alcohol dehydrogenase: F543_17680.
- Ethanol <=> Acetaldehyde. Ethanol + NAD+ <=> Acetaldehyde + NADH + H+ (R00754, EC 1.1.1.1). Catalysed by acetaldehyde dehydrogenase / alcohol dehydrogenase: F543_17680.
- (R)-S-Lactoylglutathione => (R)-Lactate. (R)-S-Lactoylglutathione + H2O <=> Glutathione + (R)-Lactate (R01736, EC 3.1.2.6). Catalysed by hydroxyacylglutathione hydrolase: F543_16930, F543_8650.
- (R)-S-Lactoylglutathione <=> Methylglyoxal. (R)-S-Lactoylglutathione <=> Glutathione + Methylglyoxal (R02530, EC 4.4.1.5). Catalysed by lactoylglutathione lyase: F543_16430.

Compounds on the reference map, across all species
Pyruvate; Acetyl-CoA; Acetate; Oxaloacetate; Succinate; Formate; Thiamin diphosphate; Phosphoenolpyruvate; Malonyl-CoA; Acetaldehyde; Fumarate; (S)-Malate; (S)-Lactate; Acetyl phosphate; (R)-Lactate; Acetoacetyl-CoA; (S)-Lactaldehyde; Ethanol; Methylglyoxal; (R)-Lactaldehyde; (R)-2-Hydroxybutane-1,2,4-tricarboxylate; (R)-2-Ethylmalate; alpha-Isopropylmalate; Acetylenedicarboxylate; (R)-S-Lactoylglutathione; 2-Hydroxyethylenedicarboxylate; 2-(alpha-Hydroxyethyl)thiamine diphosphate; Acetyl adenylate; 2-Propylmalate; Enzyme N6-(lipoyl)lysine; Enzyme N6-(dihydrolipoyl)lysine; [Dihydrolipoyllysine-residue acetyltransferase] S-acetyldihydrolipoyllysine

The pathway described above: Pyruvate metabolism - Bibersteinia trehalosi USDA-ARS-USMARC-189
KEGG pathway btrh00620
Class: Metabolism > Carbohydrate metabolism

Modules complete in this genome
- Phosphate acetyltransferase-acetate kinase pathway, acetyl-CoA => acetate (M00579)
- CAM (Crassulacean acid metabolism), dark (M00168)
- Pyruvate oxidation, pyruvate => acetyl-CoA (M00307)

Related pathways
- Glycolysis / Gluconeogenesis; Citrate cycle (TCA cycle); Fatty acid biosynthesis; Alanine, aspartate and glutamate metabolism; Glycine, serine and threonine metabolism; Valine, leucine and isoleucine biosynthesis; Lysine biosynthesis; Glyoxylate and dicarboxylate metabolism; Propanoate metabolism; Butanoate metabolism; Nicotinate and nicotinamide metabolism
